Organism: Dicrurus megarhynchus. Proteins placed by automatic annotation (unreviewed entries).

Sub-pathway: myo-inositol from D-glucose 6-phosphate
Step 1 of 2: inositol-3-phosphate synthase (EC 5.5.1.4). Genes: Isyna1a (DICMEG_R15166, A0A7L0ADE6)
  D-glucose 6-phosphate = 1D-myo-inositol 3-phosphate [RHEA:10716]
Step 2 of 2: inositol-phosphate phosphatase (EC 3.1.3.25). Genes: Impa2 (DICMEG_R03336, A0A7K9ZNH7)
  a myo-inositol phosphate + H2O = myo-inositol + phosphate [RHEA:24056]

Not placed at a step:
Other members. Genes: Impa1 (DICMEG_R05825, A0A7L0A2S5)

Pathway: myo-inositol biosynthesis (polyol metabolism) in Dicrurus megarhynchus.
